A KEGG organism pathway
Organism: Ustilaginoidea virens (Eukaryotes > Fungi > Ascomycetes > Sordariomycetes)
Projected from a reference pathway through KEGG orthologs, so not all of it need apply to this organism.
Only part of this genome's gene assignments is listed here.

Reaction sequence 1 (genes listed for only part of it)
Step 1: L-Aspartate => 4-Phospho-L-aspartate. ATP + L-Aspartate <=> ADP + 4-Phospho-L-aspartate (R00480, EC 2.7.2.4). Catalysed by aspartate kinase: UV8b_03168 (66063946).
Step 2: 4-Phospho-L-aspartate => L-Aspartate 4-semialdehyde. L-Aspartate 4-semialdehyde + Orthophosphate + NADP+ <=> 4-Phospho-L-aspartate + NADPH + H+ (R02291, EC 1.2.1.11). Catalysed by aspartate-semialdehyde dehydrogenase: UV8b_04318 (66065096).
Step 3: L-Aspartate 4-semialdehyde <=> L-Homoserine. L-Homoserine + NAD+ <=> L-Aspartate 4-semialdehyde + NADH + H+ (R01773, EC 1.1.1.3). Catalysed by homoserine dehydrogenase: UV8b_06216 (66066993). Alternatively: L-Homoserine + NADP+ <=> L-Aspartate 4-semialdehyde + NADPH + H+ (R01775, EC 1.1.1.3). Catalysed by homoserine dehydrogenase: UV8b_06216.
Step 4: L-Homoserine <=> O-Succinyl-L-homoserine. Succinyl-CoA + L-Homoserine <=> CoA + O-Succinyl-L-homoserine (R01777, EC 2.3.1.46). Catalysed by homoserine O-acetyltransferase/O-succinyltransferase: UV8b_04998 (66065776).
Step 5: O-Succinyl-L-homoserine => L-Cystathionine. O-Succinyl-L-homoserine + L-Cysteine <=> L-Cystathionine + Succinate (R03260, EC 2.5.1.48). Catalysed by cystathionine gamma-synthase: UV8b_04663 (66065441), UV8b_05154 (66065932), UV8b_06342 (66067119).
Step 6: From the product of step 3: L-Homoserine => O-Phospho-L-homoserine. ATP + L-Homoserine <=> ADP + O-Phospho-L-homoserine (R01771, EC 2.7.1.39). Catalysed by homoserine kinase: UV8b_00384 (66061162).
Step 7: O-Phospho-L-homoserine => L-Cystathionine. Reaction R13363.
Step 8: L-Cystathionine => L-Homocysteine. L-Cystathionine + H2O <=> L-Homocysteine + Ammonia + Pyruvate (R01286, EC 4.4.1.13). Catalysed by cysteine-S-conjugate beta-lyase: UV8b_05056 (66065834).
Step 9: L-Homocysteine => L-Methionine. 5-Methyltetrahydropteroyltri-L-glutamate + L-Homocysteine <=> Tetrahydropteroyltri-L-glutamate + L-Methionine (R04405, EC 2.1.1.14). Catalysed by 5-methyltetrahydropteroyltriglutamate--homocysteine methyltransferase: UV8b_00741 (66061519).

Reaction sequence 2 (genes listed for only part of it)
Step 1: L-Methionine => S-Adenosyl-L-methionine. Orthophosphate + Diphosphate + S-Adenosyl-L-methionine <=> ATP + L-Methionine + H2O (R00177, EC 2.5.1.6). Catalysed by S-adenosylmethionine synthetase: UV8b_02098 (66062876).
Step 2: S-Adenosyl-L-methionine => S-Adenosylmethioninamine. S-Adenosyl-L-methionine + H+ <=> S-Adenosylmethioninamine + CO2 (R00178, EC 4.1.1.50). Catalysed by S-adenosylmethionine decarboxylase: UV8b_07070 (66067847).
Step 3: S-Adenosylmethioninamine => 5'-Methylthioadenosine. S-Adenosylmethioninamine + Putrescine <=> 5'-Methylthioadenosine + Spermidine (R01920, EC 2.5.1.16). Catalysed by spermidine synthase: UV8b_04648 (66065426).
Step 4: 5'-Methylthioadenosine => 5-Methylthio-D-ribose. Reaction R01401.
Step 5: 5-Methylthio-D-ribose => S-Methyl-5-thio-D-ribose 1-phosphate. Reaction R04143.
- Alternative to steps 4-5: 5'-Methylthioadenosine => S-Methyl-5-thio-D-ribose 1-phosphate. 5'-Methylthioadenosine + Orthophosphate <=> Adenine + S-Methyl-5-thio-D-ribose 1-phosphate (R01402, EC 2.4.2.28). Catalysed by 5'-methylthioadenosine phosphorylase: UV8b_00495 (66061273).
Step 6: S-Methyl-5-thio-D-ribose 1-phosphate <=> S-Methyl-5-thio-D-ribulose 1-phosphate (R04420, EC 5.3.1.23). Catalysed by methylthioribose-1-phosphate isomerase: UV8b_02113 (66062891).
Step 7: S-Methyl-5-thio-D-ribulose 1-phosphate => 2,3-Diketo-5-methylthiopentyl-1-phosphate. S-Methyl-5-thio-D-ribulose 1-phosphate <=> 2,3-Diketo-5-methylthiopentyl-1-phosphate + H2O (R07392, EC 4.2.1.109). Catalysed by methylthioribulose-1-phosphate dehydratase: UV8b_01929 (66062707).
Step 8: 2,3-Diketo-5-methylthiopentyl-1-phosphate => 2-Hydroxy-3-keto-5-methylthiopentenyl-1-phosphate. Reaction R07393.
Step 9: 2-Hydroxy-3-keto-5-methylthiopentenyl-1-phosphate => 1,2-Dihydroxy-5-(methylthio)pent-1-en-3-one. Reaction R07394.
- Alternative to steps 8-9: 2,3-Diketo-5-methylthiopentyl-1-phosphate => 1,2-Dihydroxy-5-(methylthio)pent-1-en-3-one. 2,3-Diketo-5-methylthiopentyl-1-phosphate + H2O <=> 1,2-Dihydroxy-5-(methylthio)pent-1-en-3-one + Orthophosphate (R07395, EC 3.1.3.77). Catalysed by enolase-phosphatase E1: UV8b_06318 (66067095).
Step 10: 1,2-Dihydroxy-5-(methylthio)pent-1-en-3-one => 4-Methylthio-2-oxobutanoic acid. 1,2-Dihydroxy-5-(methylthio)pent-1-en-3-one + Oxygen <=> 4-Methylthio-2-oxobutanoic acid + Formate (R07364, EC 1.13.11.54). Catalysed by 1,2-dihydroxy-3-keto-5-methylthiopentene dioxygenase: UV8b_03733 (66064511).
Step 11: 4-Methylthio-2-oxobutanoic acid => L-Methionine. Reaction R07396 or R12507.

Reaction sequence 3
Step 1: L-Methionine => S-Adenosyl-L-methionine. Reaction R00177 (UV8b_02098), as in step 1 of reaction sequence 2.
Step 2: S-Adenosyl-L-methionine => S-Adenosyl-L-homocysteine. S-Adenosyl-L-methionine + DNA cytosine <=> S-Adenosyl-L-homocysteine + 5-Methylcytosine in DNA (R04858, EC 2.1.1.37). Catalysed by DNA (cytosine-5)-methyltransferase 1: UV8b_05142 (66065920).
Step 3: S-Adenosyl-L-homocysteine => L-Homocysteine. S-Adenosyl-L-homocysteine + H2O <=> Adenosine + L-Homocysteine (R00192, EC 3.13.2.1). Catalysed by adenosylhomocysteinase: UV8b_06616 (66067393).
Step 4: L-Serine + L-Homocysteine => L-Cystathionine. L-Serine + L-Homocysteine <=> L-Cystathionine + H2O (R01290, EC 4.2.1.22). Catalysed by cystathionine beta-synthase: UV8b_03333 (66064111).

Further reactions
- O-Acetyl-L-serine + Hydrogen sulfide => L-Cysteine. O-Acetyl-L-serine + Hydrogen sulfide <=> L-Cysteine + Acetate (R00897, EC 2.5.1.47). Catalysed by cysteine synthase: UV8b_02860 (66063638), UV8b_05699 (66066476); O-acetylhomoserine/O-acetylserine sulfhydrylase: UV8b_01314 (66062092).
- 4-Methylthio-2-oxobutanoic acid => L-Methionine. L-Methionine + H2O + Oxygen <=> 4-Methylthio-2-oxobutanoic acid + Ammonia + Hydrogen peroxide (R00648, EC 1.4.3.2). Catalysed by L-amino-acid oxidase: UV8b_05824 (66066601).
- 1,2-Dihydroxy-5-(methylthio)pent-1-en-3-one => 3-(Methylthio)propanoate. 1,2-Dihydroxy-5-(methylthio)pent-1-en-3-one + Oxygen <=> 3-(Methylthio)propanoate + Formate + CO (R07363, EC 1.13.11.53). Catalysed by 1,2-dihydroxy-3-keto-5-methylthiopentene dioxygenase: UV8b_03733.
- L-Homocysteine => L-Methionine. S-Methyl-L-methionine + L-Homocysteine <=> 2 L-Methionine (R11063, EC 2.1.1.10). Catalysed by homocysteine S-methyltransferase: UV8b_01855 (66062633).
- L-Homoserine => O-Acetyl-L-homoserine. Acetyl-CoA + L-Homoserine <=> CoA + O-Acetyl-L-homoserine (R01776, EC 2.3.1.31). Catalysed by homoserine O-acetyltransferase/O-succinyltransferase: UV8b_04998.
- O-Acetyl-L-homoserine => L-Homocysteine. O-Acetyl-L-homoserine + Thiosulfate + Thioredoxin + H+ <=> L-Homocysteine + Sulfite + Thioredoxin disulfide + Acetate (R02026). Catalysed by cystathionine gamma-synthase: UV8b_04663, UV8b_05154, UV8b_06342.
- O-Acetyl-L-homoserine => L-Cystathionine. O-Acetyl-L-homoserine + L-Cysteine <=> L-Cystathionine + Acetate (R03217, EC 2.5.1.48). Catalysed by cystathionine gamma-synthase: UV8b_04663, UV8b_05154, UV8b_06342.
- O-Succinyl-L-homoserine => 2-Oxobutanoate. O-Succinyl-L-homoserine + H2O <=> 2-Oxobutanoate + Succinate + Ammonia (R00999, EC 2.5.1.48). Catalysed by cystathionine gamma-synthase: UV8b_04663, UV8b_05154, UV8b_06342.
- 2-Oxobutanoate <=> (S)-2-Aminobutanoate. (S)-2-Aminobutanoate + 2-Oxoglutarate <=> 2-Oxobutanoate + L-Glutamate (R10991, EC 2.6.1.42). Catalysed by branched-chain amino acid aminotransferase: UV8b_05659 (66066436), UV8b_05799 (66066576), UV8b_07650 (66068427).
- (S)-2-Aminobutanoate => gamma-L-Glutamyl-L-2-aminobutyrate. ATP + L-Glutamate + (S)-2-Aminobutanoate <=> ADP + Orthophosphate + gamma-L-Glutamyl-L-2-aminobutyrate (R10993, EC 6.3.2.2). Catalysed by glutamate---cysteine ligase catalytic subunit: UV8b_04643 (66065421); glutamate---cysteine ligase regulatory subunit: UV8b_04539 (66065317).
- gamma-L-Glutamyl-L-2-aminobutyrate => Ophthalmate. ATP + gamma-L-Glutamyl-L-2-aminobutyrate + Glycine <=> ADP + Orthophosphate + Ophthalmate (R10994, EC 6.3.2.3). Catalysed by glutathione synthase: UV8b_02842 (66063620).
- O-Succinyl-L-homoserine => L-Homocysteine. O-Succinyl-L-homoserine + Hydrogen sulfide <=> L-Homocysteine + Succinate (R01288, EC 2.5.1.48). Catalysed by cystathionine gamma-synthase: UV8b_04663, UV8b_05154, UV8b_06342.
- L-Cysteine <=> Pyruvate. L-Cysteine + H2O <=> Hydrogen sulfide + Pyruvate + Ammonia (R00782, EC 4.4.1.13). Catalysed by cysteine-S-conjugate beta-lyase: UV8b_05056.
- L-Cysteine => 3-Sulfino-L-alanine. L-Cysteine + Oxygen <=> 3-Sulfino-L-alanine (R00893, EC 1.13.11.20). Catalysed by cysteine dioxygenase: UV8b_06796 (66067573).
- 3-Sulfino-L-alanine => 3-Sulfinylpyruvate. 3-Sulfino-L-alanine + 2-Oxoglutarate <=> 3-Sulfinylpyruvate + L-Glutamate (R02619, EC 2.6.1.1). Catalysed by aspartate aminotransferase, cytoplasmic: UV8b_04434 (66065212); aspartate aminotransferase, mitochondrial: UV8b_00446 (66061224).
- Mercaptopyruvate => Pyruvate. Mercaptopyruvate + Thioredoxin <=> Hydrogen sulfide + Pyruvate + Thioredoxin disulfide (R03105, EC 2.8.1.2). Catalysed by thiosulfate/3-mercaptopyruvate sulfurtransferase: UV8b_05471 (66066248).
- L-Cysteine <=> Mercaptopyruvate. L-Cysteine + 2-Oxoglutarate <=> Mercaptopyruvate + Glutamate (R00896, EC 2.6.1.1). Catalysed by aspartate aminotransferase, cytoplasmic: UV8b_04434; aspartate aminotransferase, mitochondrial: UV8b_00446.
- L-Cysteate <=> 3-Sulfopyruvate. L-Cysteate + 2-Oxoglutarate <=> 3-Sulfopyruvate + L-Glutamate (R02433, EC 2.6.1.1). Catalysed by aspartate aminotransferase, cytoplasmic: UV8b_04434; aspartate aminotransferase, mitochondrial: UV8b_00446.
- L-Cystine => Thiocysteine. L-Cystine + H2O <=> Pyruvate + Ammonia + Thiocysteine (R02408, EC 4.4.1.13). Catalysed by cysteine-S-conjugate beta-lyase: UV8b_05056.
- L-Serine => Dehydroalanine. L-Serine <=> Dehydroalanine + H2O (R00590, EC 4.3.1.17). Catalysed by L-serine/L-threonine ammonia-lyase: UV8b_03069 (66063847), UV8b_05893 (66066670).
- O-Phospho-L-serine <=> 3-Phosphonooxypyruvate. O-Phospho-L-serine + 2-Oxoglutarate <=> 3-Phosphonooxypyruvate + L-Glutamate (R04173, EC 2.6.1.52). Catalysed by phosphoserine aminotransferase: UV8b_01704 (66062482), UV8b_03189 (66063967).
- 3-Phosphonooxypyruvate <=> 3-Phospho-D-glycerate. 3-Phospho-D-glycerate + NAD+ <=> 3-Phosphonooxypyruvate + NADH + H+ (R01513, EC 1.1.1.95). Catalysed by D-3-phosphoglycerate dehydrogenase / 2-oxoglutarate reductase: UV8b_03223 (66064001), UV8b_05630 (66066407).
- O-Phospho-L-serine => L-Cysteine. O-Phospho-L-serine + Hydrogen sulfide <=> L-Cysteine + Orthophosphate (R07274, EC 2.5.1.47). Catalysed by cysteine synthase: UV8b_02860, UV8b_05699.
- 1-Aminocyclopropane-1-carboxylate => 2-Oxobutanoate. 1-Aminocyclopropane-1-carboxylate + H2O <=> 2-Oxobutanoate + Ammonia (R00997, EC 3.5.99.7). Catalysed by 1-aminocyclopropane-1-carboxylate deaminase: UV8b_00095 (66060873).
- (2R)-3-Sulfolactate <=> 3-Sulfopyruvate. (2R)-3-Sulfolactate + NAD+ <=> 3-Sulfopyruvate + NADH + H+ (R07136, EC 1.1.1.37). Catalysed by malate dehydrogenase: UV8b_00602 (66061380), UV8b_06308 (66067085).

Other genes on the map
- UV8b_02651 (66063429): aromatic amino acid aminotransferase I / 2-aminoadipate transaminase [K00838; EC 2.6.1.57, 2.6.1.39, 2.6.1.27, 2.6.1.5]

This pathway is Cysteine and methionine metabolism - Ustilaginoidea virens.
KEGG pathway uvi00270
Class: Metabolism > Amino acid metabolism

Modules complete in this genome
- Methionine degradation (M00035)
- Methionine salvage pathway (M00034)
- Methionine biosynthesis, aspartate => homoserine => methionine (M00017)
